# Cobalamin transport and metabolism - Spirosoma aureum
KEGG pathway spib04980
Organism: Spirosoma aureum (Prokaryotes > Bacteria > Bacteroidota > Spirosoma)
Genes are placed on KEGG's reference pathway by orthology. The organism may not use every step.
Class: Organismal Systems > Digestive system

Interactions and regulation (reference wiring, genes placed by orthology)
G8759_24105 [MMAB] activates Cob(II)alamin by binding.
Cobamide coenzyme activates scpA/G8759_06455 [MUT].
Cobamide coenzyme binds meaB.
meaB binds scpA/G8759_06455 [MUT].

Genes
G8759_24105: cob(I)yrinic acid a,c-diamide adenosyltransferase [K00798; EC 2.5.1.17]
meaB (G8759_11985): methylmalonyl Co-A mutase-associated GTPase MeaB [K07588; EC 3.6.5.-]
scpA (G8759_06450): methylmalonyl-CoA mutase [K01847; EC 5.4.99.2]
G8759_06455: methylmalonyl-CoA mutase [K01847; EC 5.4.99.2]
metH (G8759_29045): methionine synthase [K00548; EC 2.1.1.13]
